One subsystem of EMBL GEMs Aggregatibacter actinomycetemcomitans 624, a genome-scale metabolic model of Aggregatibacter actinomycetemcomitans 624: 120 reactions and 53 genes.
The model file names no subsystems; reactions are grouped by the subsystem or pathway that their identifiers have in BiGG, VMH, KEGG or MetaCyc, so a group may be only a fragment of its pathway.

- 2',3'-Cyclic UMP + H2O => 3'-UMP + H+ in the periplasm. 2',3'-cyclic-nucleotide phosphodiesterase (UMP) (periplasm) (EC 3.1.4.16), encoded by WP_005543985.1.
- 3'-UMP + H2O => Phosphate + Uridine in the periplasm. 3'-nucleotidase (UMP) (periplasm) (EC 3.1.3.6), encoded by WP_005543985.1.
- 2',3'-Cyclic CMP + H2O => 3'-cmp + H+ in the periplasm. 2',3'-cyclic-nucleotide phosphodiesterase (CMP) (periplasm) (EC 3.1.4.16), encoded by WP_005543985.1.
- 3'-cmp + H2O => Cytidine + Phosphate in the periplasm. 3'-nucleotidase (CMP) (periplasm) (EC 3.1.3.6), encoded by WP_005543985.1.
- 2',3'-Cyclic AMP + H2O => 3'-AMP + H+ in the periplasm. 2',3'-cyclic-nucleotide phosphodiesterase (AMP) (periplasm) (EC 3.1.4.16), encoded by WP_005543985.1.
- 3'-AMP + H2O => Adenosine + Phosphate in the periplasm. 3'-nucleotidase (AMP) (periplasm) (EC 3.1.3.6), encoded by WP_005543985.1.
- 2',3'-Cyclic GMP + H2O => 3'-GMP + H+ in the periplasm. 2',3'-cyclic-nucleotide phosphodiesterase (GMP) (periplasm) (EC 3.1.4.16), encoded by WP_005543985.1.
- 3'-GMP + H2O => Guanosine + Phosphate in the periplasm. 3'-nucleotidase (GMP) (periplasm) (EC 3.1.3.6), encoded by WP_005543985.1.
- AMP + ATP <=> 2 ADP in the cytosol. Adenylate kinase (EC 2.7.4.3), encoded by WP_005539257.1.
- AMP + GTP <=> ADP + GDP in the cytosol. Adentylate kinase (GTP) (EC 2.7.4.4), encoded by WP_005539257.1.
- ATP => CAMP + Diphosphate in the cytosol. Adenylate cyclase (EC 4.6.1.1), encoded by WP_005549975.1.
- CAMP + H2O => AMP + H+ in the cytosol. 3',5'-cyclic-nucleotide phosphodiesterase (EC 3.1.4.53), encoded by WP_005542748.1.
- 2 ATP + H+ => P1,P4-Bis(5'-adenosyl) tetraphosphate + Diphosphate in the cytosol. Ap4A synthetase (EC 2.7.7), encoded by WP_005550226.1.
- P1,P4-Bis(5'-adenosyl) tetraphosphate + H2O => 2 ADP + 2 H+ in the cytosol. Ap4A hydrolase (EC 3.6.1.41), encoded by WP_005539995.1.
- ATP + H+ + H2O => ITP + Ammonium in the cytosol. ATP amine hydrolysis (spontaneous) (EC 3.5.4.18), spontaneous (no gene).
- AMP + ITP <=> ADP + IDP in the cytosol. Adentylate kinase (ITP), encoded by WP_005539257.1.
- H2O + ITP => H+ + IDP + Phosphate in the cytosol. Nucleoside-triphosphatase (ITP) (EC 3.6.1.5), encoded by WP_005540960.1.
- H2O + ITP => H+ + IMP + Diphosphate in the cytosol. Nucleoside triphosphate pyrophosphorylase (itp) (EC 3.6.1.8), encoded by WP_014702506.1.
- H2O + IMP => Inosine + Phosphate in the cytosol. 5'-nucleotidase (IMP) (EC 3.1.3.5), encoded by WP_005544515.1.
- Inosine + Phosphate <=> Hypoxanthine + Alpha-D-Ribose 1-phosphate in the cytosol. Purine-nucleoside phosphorylase (Inosine) (EC 2.4.2.15), encoded by WP_005541819.1.
- Hypoxanthine + 5-Phospho-alpha-D-ribose 1-diphosphate => IMP + Diphosphate in the cytosol. Hypoxanthine phosphoribosyltransferase (Hypoxanthine) (EC 2.4.2.8), encoded by hpt [WP_005540477_1] or WP_005540681.1.
- Deoxyinosine + Phosphate <=> 2-Deoxy-D-ribose 1-phosphate + Hypoxanthine in the cytosol. Purine-nucleoside phosphorylase (Deoxyinosine) (EC 2.4.2.4), encoded by WP_005541819.1.
- Deoxyuridine + Phosphate <=> 2-Deoxy-D-ribose 1-phosphate + Uracil in the cytosol. Deoxyuridine phosphorylase (EC 2.4.2.4), encoded by WP_005541819.1.
- Deoxyadenosine + Phosphate <=> 2-Deoxy-D-ribose 1-phosphate + Adenine in the cytosol. Purine-nucleoside phosphorylase (Deoxyadenosine) (EC 2.4.2.1), encoded by WP_005541819.1.
- Deoxyguanosine + Phosphate <=> 2-Deoxy-D-ribose 1-phosphate + Guanine in the cytosol. Purine-nucleoside phosphorylase (Deoxyguanosine) (EC 2.4.2.4), encoded by WP_005541819.1.
- Phosphate + Thymidine <=> 2-Deoxy-D-ribose 1-phosphate + Thymine in the cytosol. Thymidine phosphorylase (EC 2.4.2.4), no gene assigned.
- Guanine + 5-Phospho-alpha-D-ribose 1-diphosphate => GMP + Diphosphate in the cytosol. Guanine phosphoribosyltransferase (EC 2.4.2.8), encoded by hpt [WP_005540477_1] or WP_005540681.1.
- ATP + GMP <=> ADP + GDP in the cytosol. Guanylate kinase (GMP:ATP) (EC 2.7.4.8), encoded by WP_033001820.1.
- GMP + H2O => Guanosine + Phosphate in the cytosol. 5'-nucleotidase (GMP) (EC 3.1.3.5), encoded by nadN [WP_005538478_1] or WP_005544515.1.
- Guanosine + Phosphate <=> Guanine + Alpha-D-Ribose 1-phosphate in the cytosol. Purine-nucleoside phosphorylase (Guanosine) (EC 2.4.2.15), encoded by WP_005541819.1.
- Adenosine + Phosphate <=> Adenine + Alpha-D-Ribose 1-phosphate in the cytosol. Purine-nucleoside phosphorylase (Adenosine) (EC 2.4.2.1), encoded by WP_005541819.1.
- Adenine + 5-Phospho-alpha-D-ribose 1-diphosphate => AMP + Diphosphate in the cytosol. Adenine phosphoribosyltransferase (EC 2.4.2.8), encoded by WP_005561556.1.
- Phosphate + Xanthosine <=> Alpha-D-Ribose 1-phosphate + Xanthine in the cytosol. Purine-nucleoside phosphorylase (Xanthosine) (EC 2.4.2.1), encoded by WP_005541819.1.
- Phosphate + Uridine <=> Alpha-D-Ribose 1-phosphate + Uracil in the cytosol. Pyrimidine-nucleoside phosphorylase (uracil) (EC 2.4.2.3), encoded by WP_005539464.1.
- 5-Phospho-alpha-D-ribose 1-diphosphate + Uracil => Diphosphate + UMP in the cytosol. Uracil phosphoribosyltransferase (EC 2.4.2.9), encoded by WP_005539327.1 or WP_005539986.1.
- H2O + UMP => Phosphate + Uridine in the cytosol. 5'-nucleotidase (UMP) (EC 3.1.3.5), encoded by nadN [WP_005538478_1] or WP_005544515.1 or WP_061866553.1.
- GTP + Uridine => GDP + H+ + UMP in the cytosol. Uridine kinase (GTP:Uridine) (EC 2.7.1.48), encoded by WP_005541088.1.
- ATP + UMP <=> ADP + UDP in the cytosol. UMP kinase (EC 2.7.4.4), encoded by WP_005540393.1 or WP_005540858.1.
- 5-Phospho-alpha-D-ribose 1-diphosphate + Xanthine => Diphosphate + Xanthosine 5'-phosphate in the cytosol. Xanthine phosphoribosyltransferase (EC 2.4.2.8), encoded by WP_005540681.1.
- H2O + Xanthosine 5'-phosphate => Phosphate + Xanthosine in the cytosol. 5'-nucleotidase (XMP) (EC 3.1.3.5), encoded by nadN [WP_005538478_1] or WP_005544515.1.
- Cytosine + H+ + H2O => Ammonium + Uracil in the cytosol. Cytosine deaminase (EC 3.5.4.1), encoded by WP_005543069.1 or WP_061866547.1.
- ATP + CMP <=> ADP + CDP in the cytosol. Cytidylate kinase (CMP) (EC 2.7.4.25), encoded by WP_005540858.1.
- ATP + CDP <=> ADP + CTP in the cytosol. Nucleoside-diphosphate kinase (ATP:CDP) (EC 2.7.4.6), encoded by WP_005539257.1 or WP_005541864.1.
- CTP + H2O => CDP + H+ + Phosphate in the cytosol. Nucleoside-triphosphatase (CTP) (EC 3.6.1.5), encoded by WP_005540960.1.
- CDP + Reduced thioredoxin => DCDP + H2O + Oxidized thioredoxin in the cytosol. Ribonucleoside-diphosphate reductase (CDP) (EC 1.17.4.1), encoded by WP_005544317.1 or trxA [WP_005550389_1] or (WP_005537770.1 and WP_061866592.1) or (WP_005537770.1 and WP_005542422.1 and WP_061866592.1) or (WP_005537770.1 and trxA [WP_005550389_1] and WP_061866592.1).
- ATP + DCMP <=> ADP + DCDP in the cytosol. Cytidylate kinase (dCMP) (EC 2.7.4.25), encoded by WP_005540858.1.
- ATP + DCDP <=> ADP + DCTP in the cytosol. Nucleoside-diphosphate kinase (ATP:dCDP) (EC 2.7.4.6), encoded by WP_005539257.1 or WP_005541864.1.
- DCTP + H+ + H2O => DUTP + Ammonium in the cytosol. DCTP deaminase (EC 3.5.4.13), encoded by WP_005541091.1.
- DUTP + H2O => DUMP + H+ + Diphosphate in the cytosol. DUTP diphosphatase (EC 3.6.1.23), encoded by WP_005540230.1.
- DUMP + H2O => Deoxyuridine + Phosphate in the cytosol. 5'-nucleotidase (dUMP) (EC 3.1.3.89), encoded by WP_005538263.1 or nadN [WP_005538478_1] or WP_005544515.1 or WP_061866553.1.
- ATP + Deoxyuridine => ADP + DUMP + H+ in the cytosol. Deoxyuridine kinase (ATP:Deoxyuridine) (EC 2.7.1.21), encoded by WP_005537996.1.
- DUMP + 5,10-Methylenetetrahydrofolate => 7,8-Dihydrofolate + DTMP in the cytosol. Thymidylate synthase (EC 2.1.1.45), encoded by WP_005543066.1.
- ATP + DTMP <=> ADP + DTDP in the cytosol. DTMP kinase (EC 2.7.4.9), encoded by WP_005538571.1.
- ATP + DTDP <=> ADP + DTTP in the cytosol. Nucleoside-diphosphate kinase (ATP:dTDP) (EC 2.7.4.6), encoded by WP_005539257.1 or WP_005541864.1.
- DTTP + H2O => DTMP + H+ + Diphosphate in the cytosol. Nucleoside triphosphate pyrophosphorylase (dttp) (EC 3.6.1.19), encoded by WP_005549569.1.
- DTMP + H2O => Phosphate + Thymidine in the cytosol. 5'-nucleotidase (dTMP) (EC 3.1.3.89), encoded by WP_005538263.1 or nadN [WP_005538478_1] or WP_005544515.1 or WP_061866553.1.
- ATP + Thymidine => ADP + DTMP + H+ in the cytosol. Thymidine kinase (ATP:thymidine) (EC 2.7.1.21), encoded by WP_005537996.1.
- ATP + DUMP <=> ADP + DUDP in the cytosol. Uridylate kinase (dUMP) (EC 2.7.4.9), encoded by WP_005540393.1.
- ATP + DUDP <=> ADP + DUTP in the cytosol. Nucleoside-diphosphate kinase (ATP:dUDP) (EC 2.7.4.6), encoded by WP_005539257.1 or WP_005541864.1.
- DCTP + H2O => DCMP + H+ + Diphosphate in the cytosol. Nucleoside triphosphate pyrophosphorylase (dctp) (EC 3.6.1.65), encoded by WP_005549569.1.
- DCMP + H2O => Deoxycytidine + Phosphate in the cytosol. 5'-nucleotidase (dCMP) (EC 3.1.3.89), encoded by WP_005538263.1 or nadN [WP_005538478_1] or WP_005544515.1.
- Deoxycytidine + H+ + H2O => Deoxyuridine + Ammonium in the cytosol. Deoxycytidine deaminase (EC 3.5.4.5), encoded by WP_005549823.1.
- CTP + H2O => CMP + H+ + Diphosphate in the cytosol. Nucleoside triphosphate pyrophosphorylase (ctp) (EC 3.6.1.8), encoded by WP_005549569.1.
- CTP + Reduced thioredoxin => DCTP + H2O + Oxidized thioredoxin in the cytosol. Ribonucleoside triphosphate reductase  CTP (EC 1.17.4.2), encoded by WP_005543907.1.
- CTP + Flavodoxin (reduced) - obsolete => DCTP + H2O + Flavodoxin (oxidized) - obsolete in the cytosol. Ribonucleoside-triphosphate reductase (CTP) (flavodoxin), encoded by (WP_005540880.1 and WP_005543907.1) or (WP_005540880.1 and WP_005542265.1 and WP_005543907.1 and WP_005543910.1).
- CTP + 2 Flavodoxin reduced + 2 H+ => DCTP + 2 Flavodoxin semi oxidized + H2O in the cytosol. Ribonucleoside-triphosphate reductase (CTP) (flavodoxin), encoded by (WP_005540880.1 and WP_005543907.1) or (WP_005540880.1 and WP_005542265.1 and WP_005543907.1 and WP_005543910.1).
- 2 GTP => 2 Diphosphate + Cyclic diguanosine monophosphate in the cytosol. Diguanylate cyclase, encoded by WP_005539064.1 or LIN98_RS03995 [WP_005542017_1] or WP_005544330.1 or WP_005551707.1 or WP_005554161.1.
- GTP + H+ + H2O => Ammonium + XTP in the cytosol. GTP amine hydrolysis (spontaneous), spontaneous (no gene).
- H2O + XTP => H+ + Diphosphate + Xanthosine 5'-phosphate in the cytosol. Nucleoside triphosphate pyrophosphorylase (xtp) (EC 3.6.1.66), encoded by WP_014702506.1.
- H2O + 5-Phosphoguanylyl(3->5)guanosine => 2 GMP + H+ in the cytosol. Linear diguanylate phosphodiesterase, no gene assigned.
- H+ + Malonate semialdehyde + Nicotinamide adenine dinucleotide phosphate - reduced => 3-Hydroxypropanoate + Nicotinamide adenine dinucleotide phosphate in the cytosol. Malonic semialdehyde reductase (EC 1.1.1.298), encoded by WP_071805331.1.
- ATP + GDP <=> ADP + GTP in the cytosol. Nucleoside-diphosphate kinase (ATP:GDP) (EC 2.7.4.6), encoded by WP_005539257.1 or WP_005541864.1.
- ATP + UDP <=> ADP + UTP in the cytosol. Nucleoside-diphosphate kinase (ATP:UDP) (EC 2.7.4.6), encoded by WP_005539257.1 or WP_005541864.1.
- H2O + UTP => H+ + Diphosphate + UMP in the cytosol. Nucleoside triphosphate pyrophosphorylase (utp) (EC 3.6.1.8), encoded by WP_005549569.1.
- Reduced thioredoxin + UTP => DUTP + H2O + Oxidized thioredoxin in the cytosol. Ribonucleoside triphosphate reductase  UTP (EC 1.17.4.2), encoded by WP_005543907.1.
- UTP + Flavodoxin (reduced) - obsolete => DUTP + H2O + Flavodoxin (oxidized) - obsolete in the cytosol. Ribonucleoside-triphosphate reductase (UTP) (flavodoxin), encoded by (WP_005540880.1 and WP_005543907.1) or (WP_005540880.1 and WP_005542265.1 and WP_005543907.1 and WP_005543910.1).
- 2 Flavodoxin reduced + 2 H+ + UTP => DUTP + 2 Flavodoxin semi oxidized + H2O in the cytosol. Ribonucleoside-triphosphate reductase (UTP) (flavodoxin), encoded by (WP_005540880.1 and WP_005543907.1) or (WP_005540880.1 and WP_005542265.1 and WP_005543907.1 and WP_005543910.1).
- ATP + H+ + Nicotinate D-ribonucleotide <=> Deamino-NAD+ + Diphosphate in the cytosol. Nicotinate-nucleotide adenylyltransferase (EC 2.7.7.18), no gene assigned.
- H2O + Xanthosine 5'-phosphate => Phosphate + Xanthosine in the periplasm. 5'-nucleotidase (XMP) (EC 3.1.3.5), encoded by WP_005538650.1.
- H2O + IMP => Inosine + Phosphate in the periplasm. 5'-nucleotidase (IMP) (EC 3.1.3.5), encoded by WP_005538650.1.
- DIMP + H2O => Deoxyinosine + Phosphate in the periplasm. 5'-nucleotidase (dIMP) (periplasm), encoded by WP_005538650.1.
- DUMP + H2O => Deoxyuridine + Phosphate in the periplasm. 5'-nucleotidase (dUMP) (EC 3.1.3.89), encoded by WP_005538650.1.
- H2O + UMP => Phosphate + Uridine in the periplasm. 5'-nucleotidase (UMP) (EC 3.1.3.5), encoded by WP_005538650.1.
- DCMP + H2O => Deoxycytidine + Phosphate in the periplasm. 5'-nucleotidase (dCMP) (EC 3.1.3.89), encoded by WP_005538650.1.
- CMP + H2O => Cytidine + Phosphate in the cytosol. 5'-nucleotidase (CMP) (EC 3.1.3.91), encoded by nadN [WP_005538478_1] or WP_005544515.1.
- Cytidine + H+ + H2O => Ammonium + Uridine in the cytosol. Cytidine deaminase (EC 3.5.4.5), encoded by WP_005549823.1.
- Cytidine + GTP => CMP + GDP + H+ in the cytosol. Cytidine kinase (GTP) (EC 2.7.1.48), encoded by WP_005541088.1.
- CMP + H2O => Cytidine + Phosphate in the periplasm. 5'-nucleotidase (CMP) (EC 3.1.3.91), encoded by WP_005538650.1.
- DTMP + H2O => Phosphate + Thymidine in the periplasm. 5'-nucleotidase (dTMP) (EC 3.1.3.89), encoded by WP_005538650.1.
- DAMP + H2O => Deoxyadenosine + Phosphate in the periplasm. 5'-nucleotidase (dAMP) (EC 3.1.3.89), encoded by WP_005538650.1.
- AMP + H2O => Adenosine + Phosphate in the cytosol. 5'-nucleotidase (AMP) (EC 3.1.3.5), encoded by nadN [WP_005538478_1] or WP_005544515.1.
- Adenosine + ATP => ADP + AMP + H+ in the cytosol. Adenosine kinase (EC 2.7.1.74), encoded by WP_005539257.1.
- AMP + H2O => Adenosine + Phosphate in the periplasm. 5'-nucleotidase (AMP) (EC 3.1.3.5), encoded by WP_005538650.1.
- DGMP + H2O => Deoxyguanosine + Phosphate in the periplasm. 5'-nucleotidase (dGMP) (EC 3.1.3.89), encoded by WP_005538650.1.
- GMP + H2O => Guanosine + Phosphate in the periplasm. 5'-nucleotidase (GMP) (EC 3.1.3.5), encoded by WP_005538650.1.
- GTP + H2O => GDP + H+ + Phosphate in the cytosol. Nucleoside-triphosphatase (GTP) (EC 3.6.5.6), encoded by WP_005540960.1.
- GTP + H2O => GMP + H+ + Diphosphate in the cytosol. Nucleoside triphosphate pyrophosphorylase (gtp) (EC 3.6.1.8), encoded by mutT [WP_005544584_1] or WP_005549569.1.
- ATP + H2O => AMP + H+ + Diphosphate in the cytosol. Nucleoside triphosphate pyrophosphorylase (atp) (EC 3.6.1.8), encoded by WP_005549569.1.
- GTP + H2O => Guanosine + Inorganic triphosphate in the cytosol. Nucleoside triphosphate tripolyhydrolase, encoded by WP_005538151.1.
- ADP + Reduced thioredoxin => DADP + H2O + Oxidized thioredoxin in the cytosol. Ribonucleoside-diphosphate reductase (ADP) (EC 1.17.4.1), encoded by WP_005544317.1 or trxA [WP_005550389_1] or (WP_005537770.1 and WP_061866592.1) or (WP_005537770.1 and WP_005542422.1 and WP_061866592.1) or (WP_005537770.1 and trxA [WP_005550389_1] and WP_061866592.1).
- ATP + DAMP <=> ADP + DADP in the cytosol. Deoxyadenylate kinase (EC 2.7.4.3), encoded by WP_005539257.1 or WP_005552685.1.
- ATP + DADP <=> ADP + DATP in the cytosol. Nucleoside-diphosphate kinase (ATP:dADP) (EC 2.7.4.6), encoded by WP_005539257.1 or WP_005541864.1.
- DATP + H+ + H2O => DITP + Ammonium in the cytosol. DATP amine hydrolysis (spontaneous), spontaneous (no gene).
- DITP + H2O => DIMP + H+ + Diphosphate in the cytosol. Nucleoside triphosphate pyrophosphorylase (ditp) (EC 3.6.1.66), encoded by WP_014702506.1.
- DIMP + H2O => Deoxyinosine + Phosphate in the cytosol. 5'-nucleotidase (dIMP), encoded by WP_005538263.1 or WP_005544515.1.
- DATP + H2O => DAMP + H+ + Diphosphate in the cytosol. Nucleoside triphosphate pyrophosphorylase (datp) (EC 3.6.1.19), encoded by WP_005549569.1 or WP_005595346.1.
- DAMP + H2O => Deoxyadenosine + Phosphate in the cytosol. 5'-nucleotidase (dAMP) (EC 3.1.3.89), encoded by WP_005538263.1 or nadN [WP_005538478_1] or WP_005544515.1.
- GDP + Reduced thioredoxin => DGDP + H2O + Oxidized thioredoxin in the cytosol. Ribonucleoside-diphosphate reductase (GDP) (EC 1.17.4.1), encoded by WP_005544317.1 or trxA [WP_005550389_1] or (WP_005537770.1 and WP_061866592.1) or (WP_005537770.1 and WP_005542422.1 and WP_061866592.1) or (WP_005537770.1 and trxA [WP_005550389_1] and WP_061866592.1).
- ATP + DGMP <=> ADP + DGDP in the cytosol. Deoxyguanylate kinase (dGMP:ATP) (EC 2.7.4.8), encoded by WP_033001820.1.
- ATP + DGDP <=> ADP + DGTP in the cytosol. Nucleoside-diphosphate kinase (ATP:dGDP) (EC 2.7.4.6), encoded by WP_005539257.1 or WP_005541864.1.
- DGTP + H2O => DGMP + H+ + Diphosphate in the cytosol. Nucleoside triphosphate pyrophosphorylase (dgtp) (EC 3.6.1.19), encoded by mutT [WP_005544584_1] or WP_005549569.1.
- DGMP + H2O => Deoxyguanosine + Phosphate in the cytosol. 5'-nucleotidase (dGMP) (EC 3.1.3.89), encoded by WP_005538263.1 or nadN [WP_005538478_1] or WP_005544515.1.
- DGTP + H2O => Deoxyguanosine + Inorganic triphosphate in the cytosol. Nucleoside triphosphate tripolyhydrolase (EC 3.1.5.1), encoded by WP_005538151.1.
- Reduced thioredoxin + UDP => DUDP + H2O + Oxidized thioredoxin in the cytosol. Ribonucleoside-diphosphate reductase (UDP) (EC 1.17.4.1), encoded by WP_005544317.1 or trxA [WP_005550389_1] or (WP_005537770.1 and WP_061866592.1) or (WP_005537770.1 and WP_005542422.1 and WP_061866592.1) or (WP_005537770.1 and trxA [WP_005550389_1] and WP_061866592.1).
- ATP + Reduced thioredoxin => DATP + H2O + Oxidized thioredoxin in the cytosol. Ribonucleoside triphosphate reductase  ATP (EC 1.17.4.2), encoded by WP_005543907.1.
- ATP + Flavodoxin (reduced) - obsolete => DATP + H2O + Flavodoxin (oxidized) - obsolete in the cytosol. Ribonucleoside-triphosphate reductase (ATP) (flavodoxin), encoded by (WP_005540880.1 and WP_005543907.1) or (WP_005540880.1 and WP_005542265.1 and WP_005543907.1 and WP_005543910.1).
- ATP + 2 Flavodoxin reduced + 2 H+ => DATP + 2 Flavodoxin semi oxidized + H2O in the cytosol. Ribonucleoside-triphosphate reductase (ATP) (flavodoxin), encoded by (WP_005540880.1 and WP_005543907.1) or (WP_005540880.1 and WP_005542265.1 and WP_005543907.1 and WP_005543910.1).
- GTP + Reduced thioredoxin => DGTP + H2O + Oxidized thioredoxin in the cytosol. Ribonucleoside triphosphate reductase  GTP (EC 1.17.4.2), encoded by WP_005543907.1.
- GTP + Flavodoxin (reduced) - obsolete => DGTP + H2O + Flavodoxin (oxidized) - obsolete in the cytosol. Ribonucleoside-triphosphate reductase (GTP) (flavodoxin), encoded by (WP_005540880.1 and WP_005543907.1) or (WP_005540880.1 and WP_005542265.1 and WP_005543907.1 and WP_005543910.1).
- 2 Flavodoxin reduced + GTP + 2 H+ => DGTP + 2 Flavodoxin semi oxidized + H2O in the cytosol. Ribonucleoside-triphosphate reductase (GTP) (flavodoxin), encoded by (WP_005540880.1 and WP_005543907.1) or (WP_005540880.1 and WP_005542265.1 and WP_005543907.1 and WP_005543910.1).

Subsystem: Nucleotide Salvage Pathway